Pathway: Pentose and glucuronate interconversions - Coniophora puteana
KEGG pathway cput00040
Organism: Coniophora puteana (Eukaryotes > Fungi > Basidiomycetes > Agaricomycetes)
Projected from a reference pathway through KEGG orthologs, so not all of it need apply to this organism.
Class: Metabolism > Carbohydrate metabolism

Galacturonate degradation, fungi, galacturonate => glycerol (module M00630, partly present):
1. D-Galacturonate => L-Galactonate. L-Galactonate + NADP+ <=> D-Galacturonate + NADPH + H+ (R07676, EC 1.1.1.-). Catalysed by D-galacturonate reductase: CONPUDRAFT_161286. Alternatively: L-Galactonate + NAD+ <=> D-Galacturonate + NADH + H+ (R10565, EC 1.1.1.-). Catalysed by D-galacturonate reductase: CONPUDRAFT_161286.
2. L-Galactonate => 2-Dehydro-3-deoxy-L-galactonate. Reaction R10532. No gene is listed for this step.
3. 2-Dehydro-3-deoxy-L-galactonate => L-Glyceraldehyde. Reaction R10550. No gene is listed for this step.
4. L-Glyceraldehyde => Glycerol. L-Glyceraldehyde + NADPH + H+ <=> Glycerol + NADP+ (R10563, EC 1.1.1.372). Catalysed by L-glyceraldehyde reductase: CONPUDRAFT_82716.

Pectin degradation (module M00081, partly present):
1. Pectin => Pectate. Reaction R02362. No gene is listed for this step.
2. Pectate => Digalacturonate. Pectate + H2O <=> Digalacturonate + Pectate (R02360, EC 3.2.1.15). Catalysed by polygalacturonase: CONPUDRAFT_157198, CONPUDRAFT_157194, CONPUDRAFT_75768, CONPUDRAFT_125484.
3. Digalacturonate => D-Galacturonate. Digalacturonate + H2O <=> 2 D-Galacturonate (R07413, EC 3.2.1.67). Catalysed by galacturan 1,4-alpha-galacturonidase: CONPUDRAFT_133182, CONPUDRAFT_160208, CONPUDRAFT_180601, CONPUDRAFT_180594, CONPUDRAFT_161965, CONPUDRAFT_154318, CONPUDRAFT_150599.

Further reactions:
- UDP-glucose <=> UDP-glucuronate. UDP-glucose + H2O + 2 NAD+ <=> UDP-glucuronate + 2 NADH + 2 H+ (R00286, EC 1.1.1.22). Catalysed by UDPglucose 6-dehydrogenase: CONPUDRAFT_83178.
- Xylitol <=> D-Xylulose. Xylitol + NAD+ <=> D-Xylulose + NADH + H+ (R01896, EC 1.1.1.14, 1.1.1.9). Catalysed by L-iditol 2-dehydrogenase: CONPUDRAFT_128101; D-xylulose reductase: CONPUDRAFT_81649, CONPUDRAFT_137211.
- D-Xylulose <=> D-Xylulose 5-phosphate. ATP + D-Xylulose <=> ADP + D-Xylulose 5-phosphate (R01639, EC 2.7.1.17). Catalysed by xylulokinase: CONPUDRAFT_133258, CONPUDRAFT_167088.
- D-Glucose 1-phosphate => UDP-glucose. UTP + D-Glucose 1-phosphate <=> Diphosphate + UDP-glucose (R00289, EC 2.7.7.9). Catalysed by UTP--glucose-1-phosphate uridylyltransferase: CONPUDRAFT_82719.
- Xylitol <=> D-Xylose. Xylitol + NADP+ <=> D-Xylose + NADPH + H+ (R01431, EC 1.1.1.307, 1.1.1.431). Catalysed by D-xylose reductase: CONPUDRAFT_96186.
- D-Xylose => Xylitol. Xylitol + NAD+ <=> D-Xylose + NADH + H+ (R09477, EC 1.1.1.307, 1.1.1.430). Catalysed by D-xylose reductase: CONPUDRAFT_96186.
- Pectate => D-Galacturonate. Pectate + H2O <=> D-Galacturonate + Pectate (R01982, EC 3.2.1.15, 3.2.1.67). Catalysed by polygalacturonase: CONPUDRAFT_157198, CONPUDRAFT_157194, CONPUDRAFT_75768, CONPUDRAFT_125484; galacturan 1,4-alpha-galacturonidase: CONPUDRAFT_133182, CONPUDRAFT_160208, CONPUDRAFT_180601, CONPUDRAFT_180594, CONPUDRAFT_161965, CONPUDRAFT_154318, CONPUDRAFT_150599.
- 2-Dehydro-3-deoxy-D-gluconate <=> (4S)-4,6-Dihydroxy-2,5-dioxohexanoate. 2-Dehydro-3-deoxy-D-gluconate + NAD+ <=> (4S)-4,6-Dihydroxy-2,5-dioxohexanoate + NADH + H+ (R01542, EC 1.1.1.127). Catalysed by 2-dehydro-3-deoxy-D-gluconate 5-dehydrogenase: CONPUDRAFT_91880.
- D-Ribulose 5-phosphate <=> D-Xylulose 5-phosphate (R01529, EC 5.1.3.1). Catalysed by ribulose-phosphate 3-epimerase: CONPUDRAFT_115545.
- D-Ribulose <=> D-Ribulose 5-phosphate. ATP + D-Ribulose <=> ADP + D-Ribulose 5-phosphate (R01526, EC 2.7.1.47). Catalysed by D-ribulokinase: CONPUDRAFT_103014.
- D-Arabitol <=> D-Xylulose. D-Arabitol + NADP+ <=> D-Xylulose + NADPH + H+ (R07143, EC 1.1.1.287). Catalysed by D-arabinitol dehydrogenase (NADP+): CONPUDRAFT_92430, CONPUDRAFT_109782.
- D-Arabitol <=> D-Ribulose. D-Arabitol + NADP+ <=> D-Ribulose + NADPH + H+ (R07144, EC 1.1.1.287). Catalysed by D-arabinitol dehydrogenase (NADP+): CONPUDRAFT_92430, CONPUDRAFT_109782.
